A KEGG organism pathway
Organism: Paramacrobiotus metropolitanus (Eukaryotes > Animals > other Ecdysozoa > Tardigrades)
The steps and any description are KEGG's general ones. This genome's genes are matched to them by orthology.
Only part of this genome's gene assignments is listed here.

Reaction sequence 1 (genes listed for only part of it):
Step 1: D-Glucose 1-phosphate => UDP-glucose. UTP + D-Glucose 1-phosphate <=> Diphosphate + UDP-glucose (R00289, EC 2.7.7.9). Catalysed by UTP--glucose-1-phosphate uridylyltransferase: 129585748, 129597095.
Step 2: UDP-glucose => Amylose. UDP-glucose + Amylose <=> UDP + Amylose (R00292, EC 2.4.1.11). Catalysed by glycogen synthase: 129589262.
Step 3: From the substrate of step 1: D-Glucose 1-phosphate => ADP-glucose. Reaction R00948.
Step 4: ADP-glucose => Amylose. Reaction R02421.
Step 5: Amylose <=> Starch (R02110, EC 2.4.1.18). Catalysed by 1,4-alpha-glucan branching enzyme: 129591420.

Reaction sequence 2:
Step 1: Starch => D-Glucose 1-phosphate. Starch + Orthophosphate <=> Amylose + D-Glucose 1-phosphate (R02111, EC 2.4.1.1). Catalysed by glycogen phosphorylase: 129589191; glycogen debranching enzyme: 129590734.
Step 2: D-Glucose 1-phosphate <=> D-Glucose 6-phosphate (R08639, EC 5.4.2.2). Catalysed by phosphoglucomutase: 129589192.

Further reactions:
- D-Glucose => D-Glucose 6-phosphate. ATP + D-Glucose <=> ADP + D-Glucose 6-phosphate (R00299, EC 2.7.1.1). Catalysed by hexokinase: 129587747.
- alpha,alpha-Trehalose => D-Glucose. alpha,alpha-Trehalose + H2O <=> 2 D-Glucose (R00010, EC 3.2.1.28). Catalysed by alpha,alpha-trehalase: 129600678, 129600730.
- D-Glucose 6-phosphate <=> D-Fructose 6-phosphate (R00771, EC 5.3.1.9). Catalysed by glucose-6-phosphate isomerase: 129591461.
- UDP-glucose + D-Glucose 6-phosphate => alpha,alpha'-Trehalose 6-phosphate. UDP-glucose + alpha-D-Glucose 6-phosphate <=> UDP + alpha,alpha'-Trehalose 6-phosphate (R02737, EC 2.4.1.15). Catalysed by trehalose 6-phosphate synthase: 129600998; trehalose 6-phosphate synthase/phosphatase: 129594290, 129595929.
- alpha,alpha'-Trehalose 6-phosphate => alpha,alpha-Trehalose. alpha,alpha'-Trehalose 6-phosphate + H2O <=> alpha,alpha-Trehalose + Orthophosphate (R02778, EC 3.1.3.12). Catalysed by trehalose 6-phosphate synthase/phosphatase: 129594290, 129595929.
- Starch => D-Glucose. Starch + H2O <=> D-Glucose + Starch (R01790, EC 3.2.1.3). Catalysed by maltase-glucoamylase: 129580771.
- Maltose => D-Glucose. Maltose + H2O <=> 2 D-Glucose (R00028, EC 3.2.1.20). Catalysed by alpha-glucosidase: 129581076; maltase-glucoamylase: 129580771; lysosomal alpha-glucosidase: 129580625, 129590877.
- Dextrin => D-Glucose. Dextrin + H2O <=> D-Glucose + Dextrin (R01791, EC 3.2.1.3). Catalysed by maltase-glucoamylase: 129580771.
- UDP-glucose => D-Glucose 1-phosphate. UDP-glucose + H2O <=> UMP + D-Glucose 1-phosphate (R00287, EC 3.6.1.9). Catalysed by ectonucleotide pyrophosphatase/phosphodiesterase family member 1/3: 129581857, 129591858.
- Sucrose => D-Glucose + D-Fructose. Sucrose + H2O <=> D-Fructose + D-Glucose (R00801, EC 3.2.1.20). Catalysed by alpha-glucosidase: 129581076; maltase-glucoamylase: 129580771; lysosomal alpha-glucosidase: 129580625, 129590877.
- D-Fructose => D-Fructose 6-phosphate. ATP + D-Fructose <=> ADP + D-Fructose 6-phosphate (R00760, EC 2.7.1.1). Catalysed by hexokinase: 129587747.

Other genes on the map:
- 129586746: phosphopentomutase-like [K15779; EC 5.4.2.2, 5.4.2.7]

Name of this pathway: Starch and sucrose metabolism - Paramacrobiotus metropolitanus
KEGG pathway pmeo00500
Class: Metabolism > Carbohydrate metabolism

Modules complete in this genome:
- Glycogen degradation, glycogen => glucose-6P (M00855)
- Glycogen biosynthesis, glucose-1P => glycogen/starch (M00854)
